Escherichia coli T7Express_LysY

Carbohydrate-active enzymes of this genome, by CAZy family (locus or protein name [GenBank protein]).
Taxonomy ID: 562
Lineage: cellular organisms; Bacteria; Pseudomonadati; Pseudomonadota; Gammaproteobacteria; Enterobacterales; Enterobacteriaceae; Escherichia
Glycoside Hydrolases (GH) in 43 proteins; GlycosylTransferases (GT) in 38 proteins; Carbohydrate Esterases (CE) in 6 proteins; Carbohydrate-Binding Modules (CBM) in 9 proteins

GH1
  HO400_07290 (BglA) [QJY83697.1]
  HO400_08260 (AscB) [QJY83872.1]
  HO400_03090 (BglB) [QJY82918.1]
GH2
  HO400_13250 (UidA) [QJY84759.1]
  HO400_06475 (EbgA) [QJY83548.1]
GH3
  HO400_15665 (NagZ) [QJY85179.1]
  HO400_10890 (BglX) [QJY84355.1]
GH4
  HO400_12655 (CelF) [QJY84652.1]
  HO400_03295 [QJY82955.1]
  HO400_01005 (MelA) [QJY82552.1]
GH8
  HO400_04225 (BcsZ) [QJY83122.1]
GH13
  HO400_14685 (YcjM) [QJY85010.1]
  HO400_00395 (TreC) [QJY82438.1]
  HO400_04000 (MalS) [QJY83080.1]
GH23
  HO400_08895 (MltF) [QJY83981.1]
  HO400_15320 (EmtA) [QJY85118.1]
  HO400_21540 (SltY) [QJY86217.1]
  HO400_07060 (MltC) [QJY86273.1]
GH23+CBM50+CBM50
  HO400_20150 (MltD) [QJY85973.1]
GH24
  HO400_14430 [QJY84966.1]
  HO400_18585 (RrrD) [QJY85690.1]
GH25
  HO400_11075 [QJY84383.1]
GH31
  HO400_03500 [QJY82988.1]
  HO400_03535 (YicI) [QJY82994.1]
GH37
  HO400_04285 (TreF) [QJY83134.1]
  HO400_15300 (TreA) [QJY85114.1]
GH38
  HO400_17705 (MngB) [QJY85547.1]
GH63
  HO400_06455 (YgjK) [QJY83544.1]
GH65
  HO400_14650 (YcjT) [QJY85003.1]
GH73
  HO400_15790 (FlgJ) [QJY85204.1]
GH77
  HO400_04800 (MalQ) [QJY83232.1]
GH102
  HO400_07770 (MltA) [QJY83781.1]
GH103
  HO400_08335 (MltB) [QJY83886.1]
GH127
  HO400_03925 [QJY83065.1]
GH186
  HO400_15950 (MdoG) [QJY86358.1]
  HO400_14215 (OpgD) [QJY84930.1]
GHnc
  HO400_04005 [QJY83081.1]
  HO400_15715 (YceG) [QJY85189.1]
GT2
  HO400_16055 (PgaC) [QJY85253.1]
  HO400_03740 (WaaH) [QJY83030.1]
  HO400_04215 (BcsA) [QJY83120.1]
  HO400_15945 (MdoH) [QJY85234.1]
  HO400_11285 (WcaA) [QJY84416.1]
  HO400_10295 (ArnC) [QJY84244.1]
  HO400_11305 (WcaE) [QJY84420.1]
  HO400_11430 (fragment) [QJY84444.1]
  HO400_03705 [QJY83023.1]
GT4
  HO400_11425 [QJY84443.1]
  HO400_11360 (WcaL) [QJY84430.1]
  HO400_03665 [QJY83018.1]
  HO400_11295 (WcaC) [QJY84418.1]
  HO400_11330 (WcaI) [QJY84424.1]
GT5
  HO400_04730 (GlgA) [QJY83220.1]
GT8
  HO400_03700 [QJY83022.1]
  HO400_03675 (WaaO) [QJY83020.1]
GT9
  HO400_03720 (RfaF) [QJY83026.1]
  HO400_03660 (RfaQ) [QJY83017.1]
  HO400_03715 (RfaC) [QJY83025.1]
GT19
  HO400_20300 (LpxB) [QJY85996.1]
GT20
  HO400_11825 (OtsA) [QJY84497.1]
GT26
  HO400_02720 (RffM) [QJY82856.1]
GT28
  HO400_20760 (MurG) [QJY86083.1]
GT30
  HO400_03655 (WaaA) [QJY83016.1]
GT35
  HO400_04735 (GlgP) [QJY83221.1]
  HO400_04795 (MalP) [QJY83231.1]
GT51
  HO400_04900 (MrcA) [QJY83252.1]
  HO400_05815 (MtgA) [QJY83423.1]
  HO400_20475 (MrcB) [QJY86027.1]
  HO400_09095 (PbpC) [QJY84021.1]
GT56
  HO400_02730 (RffT) [QJY82858.1]
GT83
  HO400_10280 (ArnT) [QJY84241.1]
GT119
  HO400_18195 (MrdB) [QJY85625.1]
  HO400_20765 (FtsW) [QJY86084.1]
GT120
  HO400_02725 (WzyE) [QJY82857.1]
GT121
  HO400_03710 [QJY83024.1]
GT135
  HO400_11420 (WzY) [QJY84442.1]
CE4+GH153
  HO400_16050 (PgaB) [QJY85252.1]
CE8
  HO400_17575 [QJY85531.1]
CE9
  HO400_18005 (NagA) [QJY85599.1]
  HO400_06185 (NagA) [QJY83493.1]
CE11
  HO400_20730 (LpxC) [QJY86077.1]
CEnc
  HO400_12660 (ChbG) [QJY84653.1]
CBM5+CBM5+CBM5+GH18
  HO400_05200 [QJY83309.1]
CBM34+GH13
  HO400_19380 (MalZ) [QJY85837.1]
CBM48+GH13
  HO400_04720 (GlgX) [QJY83218.1]
  HO400_04715 (GlgB) [QJY83217.1]
CBM50
  HO400_12020 (MepM) [QJY84534.1]
  HO400_08515 (KbP) [QJY83917.1]
  HO400_07575 [QJY83749.1]
  HO400_08125 (NlpD) [QJY83845.1]